Butanoate metabolism in Urinicoccus massiliensis

Class: Lipid metabolism. Proteins placed by automatic annotation (unreviewed entries).

Other members. Genes: fadB2 (NCTC13150_00128, A0A8H2QXB0)
